AGORA2 Johnsonella ignava ATCC 51276: NAD metabolism
Organism: Johnsonella ignava ATCC 51276
9 reactions and 6 genes.
Reactions are grouped by the subsystem they have in other AGORA2 strains.

- ATP + NAD+ => ADP + H+ + NADP+ in the cytoplasm. NAD Kinase (EC 2.7.1.23), encoded by HMPREF9333_RS02025.
- dTTP + NAD+ => dTDP + H+ + NADP+ in the cytoplasm. NAD kinase (dTTP) (EC 2.7.1.23), encoded by HMPREF9333_RS02025.
- phosphate + N-Ribosylnicotinamide <=> H+ + Nicotinamide + alpha-D-Ribose 1-phosphate in the cytoplasm. Purine-Nucleoside Phosphorylase (EC 2.4.2.-, 2.4.2.1), encoded by HMPREF9333_RS04010.
- H+ + Nicotinate + alpha-D-Ribose 1-phosphate <=> Nicotinate D-ribonucleoside + phosphate in the cytoplasm. nucleotide phosphatase (EC 2.4.2.1), encoded by HMPREF9333_RS04010.
- ATP + Deamino-NAD+ + Ammonium => AMP + H+ + NAD+ + Diphosphate in the cytoplasm. NAD synthase (nh3) (EC 6.3.1.5, 6.3.5.1), encoded by HMPREF9333_RS09720.
- ATP + Deamino-NAD+ + L-glutamine + H2O => AMP + L-glutamate + H+ + NAD+ + Diphosphate in the cytoplasm. NAD Synthase (Glutamine-Hydrolysing) (EC 6.3.5.1), encoded by HMPREF9333_RS09720.
- H+ + Nicotinate + 5-Phospho-alpha-D-ribose 1-diphosphate => Nicotinate D-ribonucleotide + Diphosphate in the cytoplasm. NAPRTase (EC 2.4.2.11), encoded by HMPREF9333_RS09360.
- ATP + H+ + Nicotinate D-ribonucleotide => Deamino-NAD+ + Diphosphate in the cytoplasm. Nicotinate-Nucleotide Adenylyltransferase (EC 2.7.7.1, 2.7.7.18), encoded by HMPREF9333_RS01010.
- 5,6-Dimethylbenzimidazole + Nicotinate D-ribonucleotide => N1-(5-Phospho-alpha-D-ribosyl)-5,6-dimethylbenzimidazole + H+ + Nicotinate in the cytoplasm. Nicotinate-nucleotide dimethylbenzimidazole phosphoribosyltransferase (EC 2.4.2.21), encoded by HMPREF9333_RS02770.